C5-Branched dibasic acid metabolism - Methanobacterium subterraneum
KEGG pathway msub00660
Organism: Methanobacterium subterraneum (Prokaryotes > Archaea > Methanobacteriota > Methanobacterium)
The steps and any description are KEGG's general ones. This genome's genes are matched to them by orthology.
Class: Metabolism > Carbohydrate metabolism

[Isoleucine biosynthesis, pyruvate => 2-oxobutanoate (module M00535, complete in this genome)]
Step 1: Pyruvate => (R)-2-Methylmalate. Acetyl-CoA + Pyruvate + H2O <=> (R)-2-Methylmalate + CoA (R07399, EC 2.3.3.21). Catalysed by (R)-citramalate synthase: BK009_11865.
Step 2: (R)-2-Methylmalate <=> 2-Methylmaleate. (R)-2-Methylmalate <=> 2-Methylmaleate + H2O (R03896, EC 4.2.1.35). Catalysed by 3-isopropylmalate/(R)-2-methylmalate dehydratase large subunit: BK009_09030; 3-isopropylmalate/(R)-2-methylmalate dehydratase small subunit: BK009_09025.
Step 3: 2-Methylmaleate <=> D-erythro-3-Methylmalate. 2-Methylmaleate + H2O <=> D-erythro-3-Methylmalate (R03898, EC 4.2.1.35). Catalysed by 3-isopropylmalate/(R)-2-methylmalate dehydratase large subunit: BK009_09030; 3-isopropylmalate/(R)-2-methylmalate dehydratase small subunit: BK009_09025.
Step 4: D-erythro-3-Methylmalate <=> 2-Oxobutanoate. 2-Oxobutanoate + CO2 + NADH + H+ <=> D-erythro-3-Methylmalate + NAD+ (R00994, EC 1.1.1.85). Catalysed by 3-isopropylmalate dehydrogenase: BK009_09020.

[Further reactions]
  Pyruvate => (S)-2-Acetolactate. (S)-2-Acetolactate + CO2 <=> 2 Pyruvate (R00226, EC 2.2.1.6). Catalysed by acetolactate synthase I/II/III large subunit: BK009_09620, BK009_06295; acetolactate synthase I/III small subunit: BK009_09615.
  Itaconate <=> Itaconyl-CoA. ATP + Itaconate + CoA <=> ADP + Orthophosphate + Itaconyl-CoA (R02404, EC 6.2.1.5). Catalysed by succinyl-CoA synthetase alpha subunit: BK009_05760; succinyl-CoA synthetase beta subunit: BK009_10890.
  Itaconyl-CoA <=> Itaconate. Succinyl-CoA + Itaconate <=> Succinate + Itaconyl-CoA (R02407, EC 2.8.3.-). Catalysed by itaconate CoA-transferase: BK009_09300.

[Modules complete in this genome]
  Isoleucine biosynthesis, pyruvate => 2-oxobutanoate (M00535)
